ABC transporters - Erwinia pyrifoliae DSM 12163
KEGG pathway epr02010
Organism: Erwinia pyrifoliae DSM 12163 (Prokaryotes > Bacteria > Enterobacteria > Erwinia)
Derived from the reference map by orthology, which does not show that the pathway is active here.
Class: Environmental Information Processing > Membrane transport

## Interactions and regulation (reference wiring, genes placed by orthology)
Sulfate/Thiosulfate is linked to the complex of cysA + cysW + cysU + cysP/sbp (relation type not given).
Orthophosphate is linked to the complex of pstB + pstA + pstC + pstS (relation type not given).
L-Lysine/L-Arginine/L-Ornithine is linked to the complex of hisJ + hisQ + hisM + hisP (relation type not given).
L-Glutamine is linked to the complex of glnQ + glnP + glnH (relation type not given).
L-Histidine is linked to the complex of hisP + hisQ + hisM + hisJ (relation type not given).
Lipopolysaccharide is linked to the complex of rfbB + rfbD/rfbA (relation type not given).
Taurine is linked to the complex of tauB + tauC + tauA (relation type not given).
Alkanesulfonate is linked to the complex of ssuB + ssuC + ssuA (relation type not given).
L-Arginine is linked to the complex of artP + artQ + artM + artI + artJ (relation type not given).
L-Glutamate/L-Aspartate is linked to the complex of gltL + gltJ + gltK + gltI (relation type not given).
Thiamine is linked to the complex of thiQ + thiP + thiB (relation type not given).
Molybdate is linked to the complex of modF + modC + modB + modA (relation type not given).
L-Cystine is linked to the complex of EPYR_03069 [tcyC] + EPYR_03068 [tcyB] + EPYR_03070 [tcyA] (relation type not given).
L-Amino acid is linked to the complex of yhdZ + yhdY + yhdX + yhdW (relation type not given).
Lipoprotein is linked to the complex of ycfV + ycfW/ycfU (relation type not given).
Putrescine is linked to the complex of potI + potG + potF + potH (relation type not given).
Lipopolysaccharide is linked to the complex of yhbG + ampH + yjgP (relation type not given).
Heme is linked to the complex of ccmA + ccmB + ccmC (relation type not given).
Betaine/Choline/L-Proline is linked to the complex of proV + proW + proX (relation type not given).
L-Valine/L-Leucine/L-Isoleucine is linked to the complex of livF + livG + livM + livH + livJ/EPYR_00413 [livK] (relation type not given).
D-Methionine is linked to the complex of metN + metI/metP + nlpA/metQ (relation type not given).
Urea is linked to EPYR_02593 [urtE] (relation type not given).
Oligopeptide is linked to the complex of oppF + oppD + oppC + oppB + oppA/mppA (relation type not given).
Dipeptide/Heme/5-Aminolevulinate is linked to the complex of dppF + dppD + dppC + dppB + dppA (relation type not given).
Glutathione is linked to the complex of yliA + yliD + yliC + yliB (relation type not given).
Phospholipid is linked to the complex of yrbF + yrbE + yrbC + yrbD + yrbB (relation type not given).
Fe(III)hydroxamate is linked to the complex of fhuD + fhuB + fhuC (relation type not given).
Zinc cation is linked to the complex of znuC + znuB + znuA (relation type not given).
Fe2+/Manganese is linked to the complex of sitB + sitD + sitC + sitA (relation type not given).
L-Arabinose is linked to the complex of araG + araH + araF (relation type not given).
AI-2/D-Ribose/D-Xylose is linked to the complex of rbsA + rbsC + rbsB (relation type not given).
Biotin is linked to the complex of EPYR_00839 [bioN] + EPYR_00838 [bioM] + bioY (relation type not given).
Biotin is linked to bioY (relation type not given).

## Genes
cysP (EPYR_01210): Sulfate ABC transport system,thiosulfate-binding protein precursor [K02048]
sbp (EPYR_00113): Sulfate-binding protein precursor [K02048, K23163]
cysU (EPYR_01211): Sulfate ABC transport system, permease protein cysT [K02046]
cysW (EPYR_01212): Sulfate ABC transport system, permease protein cysW [K02047]
cysA (EPYR_01213): Sulfate ABC transport system, ATP-binding component [K02045; EC 7.3.2.3]
tauA (EPYR_03651): Taurine-binding periplasmic protein precursor [K15551]
tauC (EPYR_03649): Taurine transport permease protein tauC [K15552]
tauB (EPYR_03650): Taurine ABC transporter, ATP-binding protein TauB [K10831; EC 7.6.2.7]
ssuA (EPYR_02426): Aliphatic sulfonate ABC transporter,substrate-binding protein precursor [K15553]
ssuC (EPYR_02428): Aliphatic sulfonate ABC transporter, permease protein [K15554]
ssuB (EPYR_02429): Aliphatic sulfonate ABC transporter,ATP-binding protein [K15555; EC 7.6.2.14]
modA (EPYR_02606): molybdate ABC transport system, periplasmic protein precursor [K02020]
modB (EPYR_02605): molybdate ABC transport system, permease component [K02018]
modC (EPYR_02604): molybdate ABC transport systems, ATPase component [K02017; EC 7.3.2.5]
modF (EPYR_02613): putative molybdate-specific ABC transport system, ATP-binding component [K05776]
thiB (EPYR_00765): Thiamine ABC transport system, periplasmic component [K02064]
thiP (EPYR_00764): Thiamine ABC transport system, inner membrane component [K02063]
thiQ (EPYR_00763): Thiamine ABC transport system, ATP-binding component [K02062; EC 7.6.2.15]
potF (EPYR_02497): putrescine ABC transport system, periplasmic component [K11073]
potI (EPYR_02494): putrescine ABC transport system, inner membrane component [K11074]
potH (EPYR_02495): putrescine ABC transport system, inner membrane component [K11075]
potG (EPYR_02496): putrescine ABC transport system, ATP-binding component [K11076; EC 7.6.2.16]
proX (EPYR_00963): Glycine betaine/L-proline ABC transport system,periplasmic component [K02002]
proW (EPYR_00964): Glycine betaine/L-proline ABC transport system,inner membrane component [K02001]
proV (EPYR_00965): glycine betaine/proline ABC transport system,ATP-binding component [K02000; EC 7.6.2.9]
yrbC (EPYR_00352): Protein yrbC precursor [K07323]
yrbD (EPYR_00351): Uncharacterized protein yrbD precursor [K02067]
yrbE (EPYR_00350): UPF0393 inner membrane protein yrbE [K02066]
yrbB (EPYR_00353): Uncharacterized protein yrbB [K07122]
yrbF (EPYR_00349): putative ABC transport system, ATP-binding component [K02065]
rbsB (EPYR_00016): D-ribose transport periplasmic binding protein precursor [K10439]
rbsC (EPYR_00015): Ribose transport system permease protein rbsC [K10440]
rbsA (EPYR_00014): high affinity ribose transport protein [K10441; EC 7.5.2.7]
rbsD (EPYR_00013): High affinity ribose transport protein rbsD [K06726; EC 5.4.99.62]
araF (EPYR_02007): ABC transport system, D-galactose-binding periplasmic protein precursor [K10537]
araH (EPYR_02005): L-arabinose transport system permease protein araH [K10538]
araG (EPYR_02006): ABC L-arabinose transport system, ATPase component [K10539; EC 7.5.2.12]
pstS (EPYR_02886): putative phosphate binding protein [K02040]
pstS (EPYR_03969): PhosphateABC transport system, periplasmic component pstS precursor (PBP) [K02040]
pstC (EPYR_01149): putative phosphate ABC transport system permease protein pstC [K02037]
pstC (EPYR_03968): Phosphate ABC transport system inner membrane component pstC [K02037]
pstA (EPYR_01150): putative phosphate ABC transport system,permease component [K02038]
pstA (EPYR_03967): Phosphate ABC transport system, inner membrane component pstA [K02038]
pstB (EPYR_01151): Phosphate ABC transport system, ATP-binding component [K02036; EC 7.3.2.1]
pstB (EPYR_03966): phosphate ABC transport system, ATP-binding component pstB [K02036; EC 7.3.2.1]
hisJ (EPYR_01505): Histidine ABC transport system, periplasmic component [K10013]
hisM (EPYR_01316): Histidine ABC transport system, inner membrane component [K10015]
hisQ (EPYR_01315): Histidine ABC transport system, inner membrane component [K10016]
hisP (EPYR_01317): histidine ABC transport system, ATP-binding component [K10017; EC 7.4.2.1]
hisJ (EPYR_01314): Histidine ABC transport system, periplasmic component [K10014]
glnH (EPYR_02528): glutamine ABC transport system, periplasmic component [K10036]
glnP (EPYR_02529): glutamine ABC transport system, inner membrane component [K10037]
glnQ (EPYR_02530): glutamine ABC transport system, ATP-binding component [K10038; EC 7.4.2.1]
artJ (EPYR_02491): Arginine ABC transport system, periplasmic component [K09996]
artI (EPYR_02488): Arginine ABC transport system, periplasmic component [K09997]
artM (EPYR_02490): Arginine ABC transport system, inner membrane component [K09998]
artQ (EPYR_02489): Arginine ABC transport system, inner membrane component [K09999]
artP (EPYR_02487): arginine ABC transport system, ATP-binding component [K10000; EC 7.4.2.1]
gltI (EPYR_02680): putative glutamate/aspartate ABC transport system, periplasmic component [K10001]
gltK (EPYR_02683): putative glutamate/aspartate ABC transport system, inner membrane component [K10002]
gltJ (EPYR_02682): putative glutamate/aspartate ABC transport system, inner membrane component [K10003]
gltL (EPYR_02684): putative glutamate/aspartate ABC transport system, ATP-binding component [K10004; EC 7.4.2.1]
yhdW (EPYR_00285): putative ABC transport system, periplasmic component [K09969]
yhdX (EPYR_00284): putative ABC transport system, inner membrane component [K09970]
yhdY (EPYR_00283): putative ABC transport system, inner membrane component [K09971]
yhdZ (EPYR_00282): putative ABC transport system, ATP-binding component [K09972; EC 7.4.2.1]
EPYR_03070: putative ABC transport system, periplasmic component [K02424]
EPYR_03068: putative ABC transport system, inner membrane component [K10009]
EPYR_03069: putative ABC transport system, ATP-binding component [K10010; EC 7.4.2.1]
EPYR_00413: conserved hypothetical protein [K01999]
livJ (EPYR_03740): branched-chain amino acid ABC transport system,periplasmic component [K01999]
livH (EPYR_03739): branched-chain amino acid ABC transport system,inner membrane component [K01997]
livM (EPYR_03738): branched-chain amino acid ABC transport system,inner membrane component [K01998]
livG (EPYR_03737): branched-chain amino acid ABC transport system,ATP-binding component [K01995]
livF (EPYR_03736): branched-chain amino acid ABC transport system,ATP-binding component [K01996]
nlpA (EPYR_00429): D-methionine-binding lipoprotein metQ precursor [K02073]
metQ (EPYR_00948): Methionine ABC transport system, periplasmic component [K02073]
metQ (EPYR_04010): Methionine ABC transport system, periplasmic component [K02073]
metI (EPYR_00949): Methionine ABC transport system, inner membrane component [K02072]
metP (EPYR_04012): Methionine ABC transport system, inner membrane component [K02072]
metN (EPYR_00950): Methionine ABC transport system, ATP-binding component [K02071]
metN (EPYR_04013): Methionine ABC transport system, ATP-binding component [K02071]
EPYR_02593: putative ABC transport system, ATP-binding component [K11963]
oppA (EPYR_01779): Oligopeptide ABC transport system, periplasmic protein precursor oppA [K15580]
oppA (EPYR_01780): Oligopeptide ABC transport system, periplasmic protein precursor oppA [K15580]
mppA (EPYR_01843): Periplasmic murein peptide-binding protein precursor [K15580]
oppB (EPYR_01781): Oligopeptide ABC transport system, inner membrane component oppB [K15581]
oppC (EPYR_01782): Oligopeptide ABC transport system, inner membrane component oppC [K15582]
oppD (EPYR_01783): Oligopeptide ABC transport system, ATP-binding protein oppD [K15583]
oppF (EPYR_01784): Oligopeptide ABC transport system, ATP-binding protein oppF [K10823]
dppA (EPYR_01936): putative ABC transport system, periplasmic component [K12368]
dppA (EPYR_03884): putative ABC transport system, periplasmic component [K12368]
dppB (EPYR_03882): putative ABC transport system, inner membrane component [K12369]
dppC (EPYR_03881): putative ABC transport system, inner membrane component [K12370]
dppD (EPYR_03880): putative ABC transport system, ATP-binding component [K12371]
dppF (EPYR_03878): putative ABC transport system, ATP-binding component [K12372]
sapA (EPYR_01832): Peptide ABC transport system, periplasmic protein sapA precursor [K19226]
sapB (EPYR_01831): Peptide ABC transport system, inner membrane component [K19227]
sapC (EPYR_01830): Peptide ABC transport system, inner membrane component [K19228]
sapD (EPYR_01829): peptide ABC transport system, ATPase component [K19229]
sapF (EPYR_01828): Peptide ABC transport system, ATPase component [K19230]
yliB (EPYR_02512): putative ABC transport system, periplasmic component [K13889]
yliC (EPYR_02511): putative ABC transport system, inner membrane component [K13890]
yliD (EPYR_02510): putative ABC transport system, inner membrane component [K13891]
yliA (EPYR_02513): putative ABC transport system, ATP-binding component [K13892]
yejA (EPYR_01418): putative ABC transport system, periplasmic component [K13893]
yejB (EPYR_01416): putative ABC transport system, inner membrane component [K13894]
yejE (EPYR_01415): putative ABC transport system, inner membrane component [K13895]
yejF (EPYR_01414): putative ABC transport system, ATP-binding component [K13896]
fhuD (EPYR_00905): Ferrichrome ABC transport system, periplasmic protein precursor [K23227]
fhuB (EPYR_00906): Ferrichrome ABC transport system, permease protein fhuB [K23228]
fhuC (EPYR_00904): ferrichrome ABC transport system, ATP-binding component [K10829; EC 7.2.2.16]
znuA (EPYR_01689): putative ABC zinc2+ transport system,periplasmic component [K09815]
znuB (EPYR_01687): putative ABC zinc2+ transport system, inner membrane component [K09816]
znuC (EPYR_01688): putative ABC zinc2+ transport system,ATP-binding component [K09817; EC 7.2.2.20]
sitA (EPYR_01591): Iron ABC transport system, periplasmic component [K11604]
sitC (EPYR_01589): iron ABC transport system, inner membrane component [K11605]
sitD (EPYR_01588): iron ABC transport system, inner membrane component [K11606]
sitB (EPYR_01590): Iron ABC transport system, ATP-binding component [K11607]
bioY (EPYR_00840): Uncharacterized protein TP_0228 [K03523]
EPYR_00839: putative ABC transport system, inner membrane component [K16783]
EPYR_00838: putative ABC transport system, ATP-binding component [K16784; EC 7.6.2.-]
rfbD (EPYR_00152): Capsule polysaccharide export inner-membrane protein [K09690]
rfbA (EPYR_01496): O-antigen export system permease protein rfbA [K09690]
rfbB (EPYR_00153): putative O-antigen export system ATP-binding protein [K09691; EC 7.5.2.14]
rfbB (EPYR_01497): putative O-antigen export system ATP-binding protein [K09691; EC 7.5.2.14]
ycfW (EPYR_02258): Lipoprotein releasing system, transmembrane protein [K09808]
ycfU (EPYR_02260): Lipoprotein releasing system, transmembrane protein [K09808]
ycfV (EPYR_02259): Lipoprotein-releasing system ATP-binding protein [K09810; EC 7.6.2.-]
ccmD (EPYR_01271): Heme exporter protein D (Cytochrome c-type biogenesis protein ccmD), TC 3.A.1.107.3 Heme exporter protein D [K02196]
ccmC (EPYR_01270): Heme exporter protein C [K02195]
ccmB (EPYR_01269): Heme exporter protein B [K02194]
ccmA (EPYR_01268): ATP binding protein of heme exporter A [K02193; EC 7.6.2.5]
yjgP (EPYR_00402): Inner membrane protein yjgP [K07091]
ampH (EPYR_00403): beta-lactamase/D-alanine carboxypeptidase ampH [K11720]
yhbG (EPYR_00343): LPS export porin complex, cytoplasmic ABC-type ATPase subunit [K06861; EC 7.5.2.5]
ftsX (EPYR_03744): Cell division protein ftsX homolog [K09811]
ftsE (EPYR_03745): cell division ATP-binding protein [K09812]
msbA (EPYR_02448): Lipid A export ATP-binding/permease protein msbA [K11085; EC 7.5.2.6]
smdA (EPYR_02828): heterodimeric multidrug efflux pump [K18889]
smdB (EPYR_02827): Heterodimeric multidrug efflux pump [K18890]
msbA (EPYR_03821): Lipid A export ATP-binding/permease protein msbA [K13409]
bapA (EPYR_03827): putative ABC transport system,permease/ATP-binding protein [K18893]
cydC (EPYR_02472): cysteine ABC transport system,ATP-binding/permease protein cydC [K16012]
cydD (EPYR_02471): cysteine ABC transport system,ATP-binding/permease protein cydD [K16013]
yojI (EPYR_01382): ABC transporter ATP-binding protein yojI [K06159]
